Pathway: Galactose metabolism - Citrobacter amalonaticus Y19
KEGG pathway cama00052
Organism: Citrobacter amalonaticus Y19 (Prokaryotes > Bacteria > Enterobacteria > Citrobacter)
Genes are placed on KEGG's reference pathway by orthology. The organism may not use every step.
Class: Metabolism > Carbohydrate metabolism

[Galactose degradation, Leloir pathway, galactose => alpha-D-glucose-1P (module M00632, complete in this genome)]
Step 1: D-Galactose <=> alpha-D-Galactose (R10619, EC 5.1.3.3). Catalysed by aldose 1-epimerase: F384_20985, galM (F384_03420), F384_13975.
Step 2: alpha-D-Galactose => alpha-D-Galactose 1-phosphate. ATP + alpha-D-Galactose <=> ADP + alpha-D-Galactose 1-phosphate (R01092, EC 2.7.1.6). Catalysed by galactokinase: F384_03425.
Step 3: alpha-D-Galactose 1-phosphate + UDP-glucose <=> UDP-alpha-D-galactose + D-Glucose 1-phosphate. UDP-glucose + alpha-D-Galactose 1-phosphate <=> D-Glucose 1-phosphate + UDP-alpha-D-galactose (R00955, EC 2.7.7.12). Catalysed by UDPglucose--hexose-1-phosphate uridylyltransferase: F384_03430.
Step 4: UDP-alpha-D-galactose <=> UDP-glucose. UDP-glucose <=> UDP-alpha-D-galactose (R00291, EC 5.1.3.2). Catalysed by UDP-glucose 4-epimerase: F384_03435.

[Galactonate degradation, De Ley-Doudoroff pathway, galactonate => glycerate-3P (module M00552, complete in this genome)]
Step 1: D-Galactonate => 2-Dehydro-3-deoxy-D-galactonate. D-Galactonate <=> 2-Dehydro-3-deoxy-D-galactonate + H2O (R03033, EC 4.2.1.6). Catalysed by galactonate dehydratase: F384_20180.
Step 2: 2-Dehydro-3-deoxy-D-galactonate => 2-Dehydro-3-deoxy-6-phospho-D-galactonate. ATP + 2-Dehydro-3-deoxy-D-galactonate <=> ADP + 2-Dehydro-3-deoxy-6-phospho-D-galactonate (R03387, EC 2.7.1.58). Catalysed by 2-dehydro-3-deoxygalactonokinase: F384_04945, F384_04950, F384_20190.
Step 3: 2-Dehydro-3-deoxy-6-phospho-D-galactonate => D-Glyceraldehyde 3-phosphate. 2-Dehydro-3-deoxy-6-phospho-D-galactonate <=> Pyruvate + D-Glyceraldehyde 3-phosphate (R01064, EC 4.1.2.21). Catalysed by 2-dehydro-3-deoxyphosphogalactonate aldolase: F384_20185.
Step 4: D-Glyceraldehyde 3-phosphate => 3-Phospho-D-glyceroyl phosphate. D-Glyceraldehyde 3-phosphate + Orthophosphate + NAD+ <=> 3-Phospho-D-glyceroyl phosphate + NADH + H+ (R01061, EC 1.2.1.12). Catalysed by glyceraldehyde 3-phosphate dehydrogenase (phosphorylating): F384_05765, F384_07590.
Step 5: 3-Phospho-D-glyceroyl phosphate => 3-Phospho-D-glycerate. ATP + 3-Phospho-D-glycerate <=> ADP + 3-Phospho-D-glyceroyl phosphate (R01512, EC 2.7.2.3). Catalysed by phosphoglycerate kinase: F384_25975.

[Further reactions]
* D-Tagatose 6-phosphate <=> D-Tagatose 1,6-bisphosphate. D-Tagatose 6-phosphate + ATP <=> D-Tagatose 1,6-bisphosphate + ADP (R03236, EC 2.7.1.11). Catalysed by 6-phosphofructokinase 1: F384_21490, F384_21125; 6-phosphofructokinase 2: F384_06030.
* D-Tagatose 1,6-bisphosphate <=> Glycerone phosphate + D-Glyceraldehyde 3-phosphate (R01069, EC 4.1.2.40). Catalysed by tagatose 1,6-diphosphate aldolase GatY/KbaY: kbaY (F384_17270); D-tagatose-1,6-bisphosphate aldolase subunit GatZ/KbaZ: F384_17235.
* D-Tagatose 6-phosphate <=> D-Tagatose 1,6-bisphosphate. CTP + D-Tagatose 6-phosphate <=> CDP + D-Tagatose 1,6-bisphosphate (R03237, EC 2.7.1.11). Catalysed by 6-phosphofructokinase 1: F384_21490, F384_21125; 6-phosphofructokinase 2: F384_06030.
* D-Tagatose 6-phosphate <=> D-Tagatose 1,6-bisphosphate. UTP + D-Tagatose 6-phosphate <=> UDP + D-Tagatose 1,6-bisphosphate (R03238, EC 2.7.1.11). Catalysed by 6-phosphofructokinase 1: F384_21490, F384_21125; 6-phosphofructokinase 2: F384_06030.
* D-Tagatose 6-phosphate <=> D-Tagatose 1,6-bisphosphate. ITP + D-Tagatose 6-phosphate <=> IDP + D-Tagatose 1,6-bisphosphate (R03239, EC 2.7.1.11). Catalysed by 6-phosphofructokinase 1: F384_21490, F384_21125; 6-phosphofructokinase 2: F384_06030.
* Galactitol => Galactitol 1-phosphate. Galactitol + Protein N(pi)-phospho-L-histidine <=> Galactitol 1-phosphate + Protein histidine (R05570, EC 2.7.1.200). Catalysed by galactitol PTS system EIIA component: F384_07495; galactitol PTS system EIIB component: F384_07480; galactitol PTS system EIIC component: F384_07485.
* Lactose => alpha-D-Glucose + D-Galactose. Lactose + H2O <=> alpha-D-Glucose + D-Galactose (R01678, EC 3.2.1.23). Catalysed by beta-galactosidase: lacZ (F384_01450); evolved beta-galactosidase subunit alpha: ebgA (F384_24620); evolved beta-galactosidase subunit beta: ebgC (F384_24615).
* alpha-D-Glucose <=> alpha-D-Glucose 6-phosphate. ATP + alpha-D-Glucose <=> ADP + alpha-D-Glucose 6-phosphate (R01786, EC 2.7.1.2). Catalysed by glucokinase: glk (F384_13270).
* Galactan => D-Galactose. Galactan + H2O <=> D-Galactose + Galactan (R01105, EC 3.2.1.23). Catalysed by beta-galactosidase: lacZ.
* Sucrose => D-Glucose + D-Fructose. Sucrose + H2O <=> D-Fructose + D-Glucose (R00801, EC 3.2.1.20). Catalysed by alpha-glucosidase: F384_01675.
* D-Glucose 1-phosphate <=> UDP-glucose. UTP + D-Glucose 1-phosphate <=> Diphosphate + UDP-glucose (R00289, EC 2.7.7.9). Catalysed by UTP--glucose-1-phosphate uridylyltransferase: F384_10990, F384_08195.
* D-Glucose 1-phosphate <=> alpha-D-Glucose 6-phosphate (R00959, EC 5.4.2.2). Catalysed by phosphoglucomutase: F384_03050.
* N-Acetyl-D-galactosamine => N-Acetyl-D-galactosamine 6-phosphate. N-Acetyl-D-galactosamine + Protein N(pi)-phospho-L-histidine <=> N-Acetyl-D-galactosamine 6-phosphate + Protein histidine (R08366, EC 2.7.1.-). Catalysed by N-acetylgalactosamine PTS system EIIA component: F384_09980, F384_17255; N-acetylgalactosamine PTS system EIIB component: F384_17240; N-acetylgalactosamine PTS system EIIC component: F384_17245; N-acetylgalactosamine PTS system EIID component: F384_17250.
* N-Acetyl-D-galactosamine 6-phosphate => D-Galactosamine 6-phosphate. N-Acetyl-D-galactosamine 6-phosphate + H2O <=> D-Galactosamine 6-phosphate + Acetate (R05168, EC 3.5.1.-). Catalysed by N-acetylgalactosamine-6-phosphate deacetylase: F384_17260.
* D-Galactosamine 6-phosphate => D-Tagatose 6-phosphate. D-Galactosamine 6-phosphate + H2O <=> D-Tagatose 6-phosphate + Ammonia (R08365, EC 3.5.99.-). Catalysed by D-galactosamine 6-phosphate deaminase/isomerase: F384_17265.
* D-Galactosamine => D-Galactosamine 6-phosphate. D-Galactosamine + Protein N(pi)-phospho-L-histidine <=> D-Galactosamine 6-phosphate + Protein histidine (R08367, EC 2.7.1.-). Catalysed by N-acetylgalactosamine PTS system EIIA component: F384_09980, F384_17255; galactosamine PTS system EIIB component: F384_17275; galactosamine PTS system EIIC component: F384_17280; galactosamine PTS system EIID component: F384_17285.

[Modules complete in this genome]
* Galactonate degradation, De Ley-Doudoroff pathway, galactonate => glycerate-3P (M00552)
* Galactose degradation, Leloir pathway, galactose => alpha-D-glucose-1P (M00632)
* UDP-Gal biosynthesis, Gal => UDP-Gal (M00554)
